(R)-pantothenate biosynthesis in Sphingobium quisquiliarum P25

Class: Cofactor biosynthesis. Proteins placed by automatic annotation (unreviewed entries).

Sub-pathway: (R)-pantoate from 3-methyl-2-oxobutanoate
Step 1 of 2: 3-methyl-2-oxobutanoate hydroxymethyltransferase (EC 2.1.2.11). Genes: panB (L288_06440, T0GYU0)
  (6R)-5,10-methylene-5,6,7,8-tetrahydrofolate + 3-methyl-2-oxobutanoate + H2O = 2-dehydropantoate + (6S)-5,6,7,8-tetrahydrofolate [RHEA:11824]

Sub-pathway: (R)-pantothenate from (R)-pantoate and beta-alanine
Step 1 of 1: pantoate--beta-alanine ligase (AMP-forming) (EC 6.3.2.1). Genes: panC (L288_11670, T0I916)
  (R)-pantoate + beta-alanine + ATP = (R)-pantothenate + AMP + diphosphate + H(+) [RHEA:10912]
